Cell Envelope Biosynthesis in Streptomyces azureus ATCC 14921
Subsystem of EMBL GEMs Streptomyces azureus ATCC 14921, a genome-scale metabolic model of Streptomyces azureus ATCC 14921. It holds 114 reactions and 55 genes.
The model file names no subsystems; reactions are grouped by the subsystem or pathway that their identifiers have in BiGG, VMH, KEGG or MetaCyc, so a group may be only a fragment of its pathway.

- Acetoacetyl-ACP + H+ + Nicotinamide adenine dinucleotide phosphate - reduced <-> (3R)-3-Hydroxyacyl-[acyl-carrier protein] + Nicotinamide adenine dinucleotide phosphate in the cytosol. 3-oxoacyl-[acyl-carrier-protein] reductase (n-C4:0) (EC 1.1.1.100), encoded by WP_059417152.1 or WP_059418586.1 or WP_059418653.1 or WP_059421571.1 or WP_059424561.1 or WP_059424826.1.
- (3R)-3-Hydroxyacyl-[acyl-carrier protein] -> But-2-enoyl-[acyl-carrier protein] + H2O in the cytosol. 3-hydroxyacyl-[acyl-carrier-protein] dehydratase (n-C4:0) (EC 4.2.1.58), no gene assigned.
- But-2-enoyl-[acyl-carrier protein] + H+ + Nicotinamide adenine dinucleotide - reduced -> Butyryl-ACP (n-C4:0ACP) + Nicotinamide adenine dinucleotide in the cytosol. Enoyl-[acyl-carrier-protein] reductase (NADH) (n-C4:0) (EC 2.3.1.-), encoded by WP_059415487.1.
- Butyryl-ACP (n-C4:0ACP) + H+ + Malonyl-[acyl-carrier protein] -> 3-Oxohexanoyl-[acyl-carrier protein] + Acyl carrier protein + CO2 in the cytosol. 3-oxoacyl-[acyl-carrier-protein] synthase (n-C6:0) (EC 2.3.1.86), encoded by WP_059419722.1 or WP_059420919.1.
- 3-Oxohexanoyl-[acyl-carrier protein] + H+ + Nicotinamide adenine dinucleotide phosphate - reduced <-> (R)-3-Hydroxyhexanoyl-[acyl-carrier protein] + Nicotinamide adenine dinucleotide phosphate in the cytosol. 3-oxoacyl-[acyl-carrier-protein] reductase (n-C6:0) (EC 2.3.1.86), encoded by WP_059417152.1 or WP_059418586.1 or WP_059418653.1 or WP_059421571.1 or WP_059424561.1 or WP_059424826.1.
- (R)-3-Hydroxyhexanoyl-[acyl-carrier protein] -> H2O + Trans-Hex-2-enoyl-[acyl-carrier protein] in the cytosol. 3-hydroxyacyl-[acyl-carrier-protein] dehydratase (n-C6:0) (EC 4.2.1.59), no gene assigned.
- H+ + Nicotinamide adenine dinucleotide - reduced + Trans-Hex-2-enoyl-[acyl-carrier protein] -> Hexanoyl-ACP (n-C6:0ACP) + Nicotinamide adenine dinucleotide in the cytosol. Enoyl-[acyl-carrier-protein] reductase (NADH) (n-C6:0) (EC 2.3.1.-), encoded by WP_059415487.1.
- H+ + Hexanoyl-ACP (n-C6:0ACP) + Malonyl-[acyl-carrier protein] -> 3-Oxooctanoyl-[acyl-carrier protein] + Acyl carrier protein + CO2 in the cytosol. 3-oxoacyl-[acyl-carrier-protein] synthase (n-C8:0) (EC 2.3.1.86), encoded by WP_059419722.1 or WP_059420919.1.
- 3-Oxooctanoyl-[acyl-carrier protein] + H+ + Nicotinamide adenine dinucleotide phosphate - reduced <-> (R)-3-Hydroxyoctanoyl-[acyl-carrier protein] + Nicotinamide adenine dinucleotide phosphate in the cytosol. 3-oxoacyl-[acyl-carrier-protein] reductase (n-C8:0) (EC 2.3.1.86), encoded by WP_059417152.1 or WP_059418586.1 or WP_059418653.1 or WP_059421571.1 or WP_059424561.1 or WP_059424826.1.
- (R)-3-Hydroxyoctanoyl-[acyl-carrier protein] -> H2O + Trans-Oct-2-enoyl-[acyl-carrier protein] in the cytosol. 3-hydroxyacyl-[acyl-carrier-protein] dehydratase (n-C8:0) (EC 4.2.1.59), no gene assigned.
- H+ + Nicotinamide adenine dinucleotide - reduced + Trans-Oct-2-enoyl-[acyl-carrier protein] -> Nicotinamide adenine dinucleotide + Octanoyl-ACP (n-C8:0ACP) in the cytosol. Enoyl-[acyl-carrier-protein] reductase (NADH) (n-C8:0) (EC 2.3.1.-), encoded by WP_059415487.1.
- H+ + Malonyl-[acyl-carrier protein] + Octanoyl-ACP (n-C8:0ACP) -> 3-Oxodecanoyl-[acyl-carrier protein] + Acyl carrier protein + CO2 in the cytosol. 3-oxoacyl-[acyl-carrier-protein] synthase (n-C10:0) (EC 2.3.1.86), encoded by WP_059419722.1 or WP_059420919.1.
- 3-Oxodecanoyl-[acyl-carrier protein] + H+ + Nicotinamide adenine dinucleotide phosphate - reduced <-> (R)-3-Hydroxydecanoyl-[acyl-carrier protein] + Nicotinamide adenine dinucleotide phosphate in the cytosol. 3-oxoacyl-[acyl-carrier-protein] reductase (n-C10:0) (EC 2.3.1.86), encoded by WP_059417152.1 or WP_059418586.1 or WP_059418653.1 or WP_059421571.1 or WP_059424561.1 or WP_059424826.1.
- (R)-3-Hydroxydecanoyl-[acyl-carrier protein] -> H2O + Trans-Dec-2-enoyl-[acyl-carrier protein] in the cytosol. 3-hydroxyacyl-[acyl-carrier-protein] dehydratase (n-C10:0) (EC 4.2.1.59), no gene assigned.
- H+ + Nicotinamide adenine dinucleotide - reduced + Trans-Dec-2-enoyl-[acyl-carrier protein] -> Decanoyl-ACP (n-C10:0ACP) + Nicotinamide adenine dinucleotide in the cytosol. Enoyl-[acyl-carrier-protein] reductase (NADH) (n-C10:0) (EC 2.3.1.-), encoded by WP_059415487.1.
- Decanoyl-ACP (n-C10:0ACP) + H+ + Malonyl-[acyl-carrier protein] -> 3-Oxododecanoyl-[acyl-carrier protein] + Acyl carrier protein + CO2 in the cytosol. 3-oxoacyl-[acyl-carrier-protein] synthase (n-C12:0) (EC 2.3.1.86), encoded by WP_059419722.1 or WP_059420919.1.
- 3-Oxododecanoyl-[acyl-carrier protein] + H+ + Nicotinamide adenine dinucleotide phosphate - reduced <-> (R)-3-Hydroxydodecanoyl-[acyl-carrier protein] + Nicotinamide adenine dinucleotide phosphate in the cytosol. 3-oxoacyl-[acyl-carrier-protein] reductase (n-C12:0) (EC 2.3.1.86), encoded by WP_059417152.1 or WP_059418586.1 or WP_059418653.1 or WP_059421571.1 or WP_059424561.1 or WP_059424826.1.
- (R)-3-Hydroxydodecanoyl-[acyl-carrier protein] -> H2O + Trans-Dodec-2-enoyl-[acyl-carrier protein] in the cytosol. 3-hydroxyacyl-[acyl-carrier-protein] dehydratase (n-C12:0) (EC 4.2.1.59), no gene assigned.
- H+ + Nicotinamide adenine dinucleotide - reduced + Trans-Dodec-2-enoyl-[acyl-carrier protein] -> Dodecanoyl-ACP (n-C12:0ACP) + Nicotinamide adenine dinucleotide in the cytosol. Enoyl-[acyl-carrier-protein] reductase (NADH) (n-C12:0) (EC 2.3.1.-), encoded by WP_059415487.1.
- Dodecanoyl-ACP (n-C12:0ACP) + H+ + Malonyl-[acyl-carrier protein] -> 3-Oxotetradecanoyl-[acyl-carrier protein] + Acyl carrier protein + CO2 in the cytosol. 3-oxoacyl-[acyl-carrier-protein] synthase (n-C14:0) (EC 2.3.1.86), encoded by WP_059419722.1 or WP_059420919.1.
- 3-Oxotetradecanoyl-[acyl-carrier protein] + H+ + Nicotinamide adenine dinucleotide phosphate - reduced <-> (R)-3-Hydroxytetradecanoyl-[acyl-carrier protein] + Nicotinamide adenine dinucleotide phosphate in the cytosol. 3-oxoacyl-[acyl-carrier-protein] reductase (n-C14:0) (EC 2.3.1.86), encoded by WP_059417152.1 or WP_059418586.1 or WP_059418653.1 or WP_059421571.1 or WP_059424561.1 or WP_059424826.1.
- (R)-3-Hydroxytetradecanoyl-[acyl-carrier protein] -> H2O + Trans-Tetradec-2-enoyl-[acyl-carrier protein] in the cytosol. 3-hydroxyacyl-[acyl-carrier-protein] dehydratase (n-C14:0) (EC 4.2.1.59), no gene assigned.
- H+ + Nicotinamide adenine dinucleotide - reduced + Trans-Tetradec-2-enoyl-[acyl-carrier protein] -> Myristoyl-ACP (n-C14:0ACP) + Nicotinamide adenine dinucleotide in the cytosol. Enoyl-[acyl-carrier-protein] reductase (NADH) (n-C14:0) (EC 2.3.1.-), encoded by WP_059415487.1.
- H+ + Malonyl-[acyl-carrier protein] + Myristoyl-ACP (n-C14:0ACP) -> 3-Oxohexadecanoyl-[acyl-carrier protein] + Acyl carrier protein + CO2 in the cytosol. 3-oxoacyl-[acyl-carrier-protein] synthase (n-C16:0) (EC 2.3.1.86), encoded by WP_059419722.1 or WP_059420919.1.
- 3-Oxohexadecanoyl-[acyl-carrier protein] + H+ + Nicotinamide adenine dinucleotide phosphate - reduced <-> R-3-hydroxypalmitoyl-[acyl-carrier protein] + Nicotinamide adenine dinucleotide phosphate in the cytosol. 3-oxoacyl-[acyl-carrier-protein] reductase (n-C16:0) (EC 2.3.1.86), encoded by WP_059417152.1 or WP_059418586.1 or WP_059418653.1 or WP_059421571.1 or WP_059424561.1 or WP_059424826.1.
- R-3-hydroxypalmitoyl-[acyl-carrier protein] -> H2O + Trans-Hexadec-2-enoyl-[acyl-carrier protein] in the cytosol. 3-hydroxyacyl-[acyl-carrier-protein] dehydratase (n-C16:0) (EC 4.2.1.59), no gene assigned.
- H+ + Nicotinamide adenine dinucleotide - reduced + Trans-Hexadec-2-enoyl-[acyl-carrier protein] -> Nicotinamide adenine dinucleotide + Palmitoyl-ACP (n-C16:0ACP) in the cytosol. Enoyl-[acyl-carrier-protein] reductase (NADH) (n-C16:0) (EC 1.3.1.9), encoded by WP_059415487.1.
- H+ + Malonyl-[acyl-carrier protein] + Palmitoyl-ACP (n-C16:0ACP) -> 3-Oxooctadecanoyl-[acyl-carrier protein] + Acyl carrier protein + CO2 in the cytosol. 3-oxoacyl-[acyl-carrier-protein] synthase (n-C18:0) (EC 2.3.1.41), encoded by WP_059419722.1 or WP_059420919.1.
- 3-Oxooctadecanoyl-[acyl-carrier protein] + H+ + Nicotinamide adenine dinucleotide phosphate - reduced <-> (R)-3-Hydroxyoctadecanoyl-[acyl-carrier protein] + Nicotinamide adenine dinucleotide phosphate in the cytosol. 3-oxoacyl-[acyl-carrier-protein] reductase (n-C18:0) (EC 1.1.1.100), encoded by WP_059417152.1 or WP_059418586.1 or WP_059418653.1 or WP_059421571.1 or WP_059424561.1 or WP_059424826.1.
- (R)-3-Hydroxyoctadecanoyl-[acyl-carrier protein] -> H2O + Trans-octadec-2-enoyl-[acyl-carrier protein] in the cytosol. 3-hydroxyacyl-[acyl-carrier-protein] dehydratase (n-C18:0) (EC 4.2.1.61), no gene assigned.
- H+ + Nicotinamide adenine dinucleotide - reduced + Trans-octadec-2-enoyl-[acyl-carrier protein] -> Nicotinamide adenine dinucleotide + Octadecanoyl-ACP (n-C18:0ACP) in the cytosol. Enoyl-[acyl-carrier-protein] reductase (NADH) (n-C18:0) (EC 1.3.1.9), encoded by WP_059415487.1.
- Acyl carrier protein + ATP + Tetradecenoate (n-C14:1) -> AMP + Diphosphate + Cis-tetradec-7-enoyl-[acyl-carrier protein] (n-C14:1) in the cytosol. Acyl-[acyl-carrier-protein] synthetase  (n-C14:1) (EC 6.2.1.20), no gene assigned.
- H+ + Malonyl-[acyl-carrier protein] + Cis-tetradec-7-enoyl-[acyl-carrier protein] (n-C14:1) -> 3-oxo-cis-palm-9-eoyl-[acyl-carrier protein] + Acyl carrier protein + CO2 in the cytosol. 3-oxoacyl-[acyl-carrier-protein] synthase (n-C16:1) (EC 2.3.1.41), encoded by WP_059419722.1 or WP_059420919.1.
- 3-oxo-cis-palm-9-eoyl-[acyl-carrier protein] + H+ + Nicotinamide adenine dinucleotide phosphate - reduced -> (R)-3-hydroxy-cis-palm-9-eoyl-[acyl-carrier protein] + Nicotinamide adenine dinucleotide phosphate in the cytosol. 3-oxoacyl-[acyl-carrier-protein] reductase (n-C16:1) (EC 1.1.1.100), encoded by WP_059417152.1 or WP_059418586.1 or WP_059418653.1 or WP_059421571.1 or WP_059424561.1 or WP_059424826.1.
- (R)-3-hydroxy-cis-palm-9-eoyl-[acyl-carrier protein] -> H2O + Trans-3-cis-9-palmitoleoyl-[acyl-carrier protein] in the cytosol. 3-hydroxyacyl-[acyl-carrier-protein] dehydratase (n-C16:1) (EC 4.2.1.61), no gene assigned.
- H+ + Nicotinamide adenine dinucleotide - reduced + Trans-3-cis-9-palmitoleoyl-[acyl-carrier protein] -> Cis-hexadec-9-enoyl-[acyl-carrier protein] (n-C16:1) + Nicotinamide adenine dinucleotide in the cytosol. Enoyl-[acyl-carrier-protein] reductase (NADH) (n-C16:1) (EC 1.3.1.9), encoded by WP_059415487.1.
- H+ + Cis-hexadec-9-enoyl-[acyl-carrier protein] (n-C16:1) + Malonyl-[acyl-carrier protein] -> 3-oxo-cis-vacc-11-enoyl-[acyl-carrier protein] + Acyl carrier protein + CO2 in the cytosol. 3-oxoacyl-[acyl-carrier-protein] synthase (n-C18:1) (EC 2.3.1.179), encoded by WP_059419722.1 or WP_059420919.1.
- 3-oxo-cis-vacc-11-enoyl-[acyl-carrier protein] + H+ + Nicotinamide adenine dinucleotide phosphate - reduced -> (R)-3-hydroxy-cis-vacc-11-enoyl-[acyl-carrier protein] + Nicotinamide adenine dinucleotide phosphate in the cytosol. 3-oxoacyl-[acyl-carrier-protein] reductase (n-C18:1) (EC 1.1.1.100), encoded by WP_059417152.1 or WP_059418586.1 or WP_059418653.1 or WP_059421571.1 or WP_059424561.1 or WP_059424826.1.
- (R)-3-hydroxy-cis-vacc-11-enoyl-[acyl-carrier protein] -> H2O + Trans-3-cis-11-vacceoyl-[acyl-carrier protein] in the cytosol. 3-hydroxyacyl-[acyl-carrier-protein] dehydratase (n-C18:1) (EC 4.2.1.61), no gene assigned.
- H+ + Nicotinamide adenine dinucleotide - reduced + Trans-3-cis-11-vacceoyl-[acyl-carrier protein] -> Nicotinamide adenine dinucleotide + Cis-octadec-11-enoyl-[acyl-carrier protein] (n-C18:1) in the cytosol. Enoyl-[acyl-carrier-protein] reductase (NADH) (n-C18:1) (EC 1.3.1.9), encoded by WP_059415487.1.
- Acyl carrier protein + ATP + Decanoate (n-C10:0) -> AMP + Decanoyl-ACP (n-C10:0ACP) + Diphosphate in the cytosol. Acyl-[acyl-carrier-protein] synthetase  (n-C10:0) (EC 6.2.1.20), no gene assigned.
- Trans-Dec-2-enoyl-[acyl-carrier protein] <-> Cis-dec-3-enoyl-[acyl-carrier protein] (n-C10:1) in the cytosol. Trans-2-decenoyl-ACP isomerase, no gene assigned.
- Cis-dec-3-enoyl-[acyl-carrier protein] (n-C10:1) + H+ + Malonyl-[acyl-carrier protein] -> 3-oxo-cis-dodec-5-enoyl-[acyl-carrier protein] + Acyl carrier protein + CO2 in the cytosol. 3-oxoacyl-[acyl-carrier-protein] synthase (n-C12:1) (EC 2.3.1.41), encoded by WP_059419722.1 or WP_059420919.1.
- 3-oxo-cis-dodec-5-enoyl-[acyl-carrier protein] + H+ + Nicotinamide adenine dinucleotide phosphate - reduced -> (R)-3-hydroxy-cis-dodec-5-enoyl-[acyl-carrier protein] + Nicotinamide adenine dinucleotide phosphate in the cytosol. 3-oxoacyl-[acyl-carrier-protein] reductase (n-C12:1) (EC 1.1.1.100), encoded by WP_059417152.1 or WP_059418586.1 or WP_059418653.1 or WP_059421571.1 or WP_059424561.1 or WP_059424826.1.
- (R)-3-hydroxy-cis-dodec-5-enoyl-[acyl-carrier protein] -> H2O + Trans-3-cis-5-dodecenoyl-[acyl-carrier protein] in the cytosol. 3-hydroxyacyl-[acyl-carrier-protein] dehydratase (n-C12:1) (EC 4.2.1.61), no gene assigned.
- H+ + Nicotinamide adenine dinucleotide - reduced + Trans-3-cis-5-dodecenoyl-[acyl-carrier protein] -> Cis-dodec-5-enoyl-[acyl-carrier protein] (n-C12:1) + Nicotinamide adenine dinucleotide in the cytosol. Enoyl-[acyl-carrier-protein] reductase (NADH) (n-C12:1) (EC 1.3.1.9), encoded by WP_059415487.1.
- Cis-dodec-5-enoyl-[acyl-carrier protein] (n-C12:1) + H+ + Malonyl-[acyl-carrier protein] -> 3-oxo-cis-myristol-7-eoyl-[acyl-carrier protein] + Acyl carrier protein + CO2 in the cytosol. 3-oxoacyl-[acyl-carrier-protein] synthase (n-C14:1) (EC 2.3.1.41), encoded by WP_059419722.1 or WP_059420919.1.
- 3-oxo-cis-myristol-7-eoyl-[acyl-carrier protein] + H+ + Nicotinamide adenine dinucleotide phosphate - reduced -> (R)-3-hydroxy-cis-myristol-7-eoyl-[acyl-carrier protein] + Nicotinamide adenine dinucleotide phosphate in the cytosol. 3-oxoacyl-[acyl-carrier-protein] reductase (n-C14:1) (EC 1.1.1.100), encoded by WP_059417152.1 or WP_059418586.1 or WP_059418653.1 or WP_059421571.1 or WP_059424561.1 or WP_059424826.1.
- (R)-3-hydroxy-cis-myristol-7-eoyl-[acyl-carrier protein] -> H2O + Trans-3-cis-7-myristoleoyl-[acyl-carrier protein] in the cytosol. 3-hydroxyacyl-[acyl-carrier-protein] dehydratase (n-C14:1) (EC 4.2.1.61), no gene assigned.
- H+ + Nicotinamide adenine dinucleotide - reduced + Trans-3-cis-7-myristoleoyl-[acyl-carrier protein] -> Nicotinamide adenine dinucleotide + Cis-tetradec-7-enoyl-[acyl-carrier protein] (n-C14:1) in the cytosol. Enoyl-[acyl-carrier-protein] reductase (NADH) (n-C14:1) (EC 1.3.1.9), encoded by WP_059415487.1.
- 2 D-Alanine + ATP <-> ADP + D-Alanyl-D-alanine + H+ + Phosphate in the cytosol. D-alanine-D-alanine ligase (reversible) (EC 6.3.2.4), encoded by WP_059416478.1 or WP_059421944.1.
- D-Alanyl-D-alanine + ATP + UDP-N-acetylmuramoyl-L-alanyl-D-gamma-glutamyl-meso-2,6-diaminopimelate -> ADP + H+ + Phosphate + UDP-N-acetylmuramoyl-L-alanyl-D-glutamyl-meso-2,6-diaminopimeloyl-D-alanyl-D-alanine in the cytosol. UDP-N-acetylmuramoyl-L-alanyl-D-glutamyl-meso-2,6-diaminopimeloyl-D-alanyl-D-alanine synthetase (EC 6.3.2.10), encoded by WP_059414045.1 or WP_059420539.1.
- Undecaprenyl phosphate + UDP-N-acetylmuramoyl-L-alanyl-D-glutamyl-meso-2,6-diaminopimeloyl-D-alanyl-D-alanine -> Undecaprenyl-diphospho-N-acetylmuramoyl-L-alanyl-D-glutamyl-meso-2,6-diaminopimeloyl-D-alanyl-D-alanine + UMP in the cytosol. Phospho-N-acetylmuramoyl-pentapeptide-transferase (meso-2,6-diaminopimelate) (EC 2.7.8.13), encoded by WP_059420541.1.
- UDP-N-acetyl-D-glucosamine + Undecaprenyl-diphospho-N-acetylmuramoyl-L-alanyl-D-glutamyl-meso-2,6-diaminopimeloyl-D-alanyl-D-alanine -> H+ + Undecaprenyl-diphospho-N-acetylmuramoyl-(N-acetylglucosamine)-L-ala-D-glu-meso-2,6-diaminopimeloyl-D-ala-D-ala + UDP in the cytosol. UDP-N-acetylglucosamine-N-acetylmuramyl-(pentapeptide)pyrophosphoryl-undecaprenol N-acetylglucosamine transferase (EC 2.4.1.227), encoded by WP_059416477.1.
- Undecaprenyl-diphospho-N-acetylmuramoyl-(N-acetylglucosamine)-L-ala-D-glu-meso-2,6-diaminopimeloyl-D-ala-D-ala [cytosol] <-> Undecaprenyl-diphospho-N-acetylmuramoyl-(N-acetylglucosamine)-L-ala-D-glu-meso-2,6-diaminopimeloyl-D-ala-D-ala [extracellular space]. PBP substrate translocator, encoded by WP_059416755.1.
- Two linked disacharide pentapeptide murein units (uncrosslinked, middle of chain) + Undecaprenyl-diphospho-N-acetylmuramoyl-(N-acetylglucosamine)-L-ala-D-glu-meso-2,6-diaminopimeloyl-D-ala-D-ala -> H+ + Three linked disacharide pentapeptide murein units (uncrosslinked, middle of chain) + Undecaprenyl diphosphate in the extracellular space. Murein polymerizing transglycosylase 2 (three linked units), encoded by WP_059418055.1.
- Three linked disacharide pentapeptide murein units (uncrosslinked, middle of chain) -> 2 D-Alanine + Three disacharide linked murein units (pentapeptide crosslinked tetrapeptide (A2pm->D-ala) tetrapeptide corsslinked tetrapeptide (A2pm->D-ala)) (middle of chain) in the extracellular space. Murein crosslinking transpeptidase 1A:(A2pm->D-ala) (periplasm), encoded by WP_059418055.1.
- H2O + Three disacharide linked murein units (pentapeptide crosslinked tetrapeptide (A2pm->D-ala) tetrapeptide corsslinked tetrapeptide (A2pm->D-ala)) (middle of chain) -> D-Alanine + Three disacharide linked murein units (tetrapeptide crosslinked tetrapeptide (A2pm->D-ala) & tetrapeptide corsslinked tetrapeptide (A2pm->D-ala)) (middle of chain) in the extracellular space. Murein D,D-carboxypeptidase (murein5px4px4p) (periplasm) (EC 3.4.16.4), encoded by WP_059417078.1.
- 2 Undecaprenyl-diphospho-N-acetylmuramoyl-(N-acetylglucosamine)-L-ala-D-glu-meso-2,6-diaminopimeloyl-D-ala-D-ala -> 2 H+ + Two linked disacharide pentapeptide murein units (uncrosslinked, middle of chain) + 2 Undecaprenyl diphosphate in the extracellular space. Murein polymerizing transglycosylase, encoded by WP_059418055.1.
- Two linked disacharide pentapeptide murein units (uncrosslinked, middle of chain) -> D-Alanine + Two disacharide linked murein units, pentapeptide crosslinked tetrapeptide (A2pm->D-ala) (middle of chain) in the extracellular space. Murein crosslinking transpeptidase 1A:(A2pm->D-ala) (periplasm), encoded by WP_059418055.1.
- H2O + Two disacharide linked murein units, pentapeptide crosslinked tetrapeptide (A2pm->D-ala) (middle of chain) -> D-Alanine + Two disacharide linked murein units, tetrapeptide corsslinked tetrapeptide (A2pm->D-ala) (middle of chain) in the extracellular space. Murein D,D-carboxypeptidase (murein5px4p) (periplasm) (EC 3.4.16.4), encoded by WP_059417078.1.
- Two linked disacharide pentapeptide murein units (uncrosslinked, middle of chain) -> D-Alanyl-D-alanine + Two disacharide linked murein units, pentapeptide corsslinked tripeptide (A2pm->A2pm) (middle of chain) in the extracellular space. Murein crosslinking transpeptidase 1B:(A2pm->A2pm) (periplasm), encoded by WP_059418055.1.
- H2O + Two linked disacharide pentapeptide murein units (uncrosslinked, middle of chain) -> D-Alanine + Two linked disacharide pentapeptide and tetrapeptide murein units (uncrosslinked, middle of chain) in the extracellular space. Murein D,D-carboxypeptidase (murein5p5p) (periplasm) (EC 3.4.16.4), encoded by WP_059417078.1.
- H2O + Two linked disacharide pentapeptide and tetrapeptide murein units (uncrosslinked, middle of chain) -> D-Alanine + Two linked disacharide tetrapeptide murein units (uncrosslinked, middle of chain) in the extracellular space. Murein D,D-carboxypeptidase (murein5p4p) (periplasm) (EC 3.4.16.4), encoded by WP_059417078.1.
- ATP [cytosol] + Coenzyme A [cytosol] + Decanoate (n-C10:0) [periplasm] + H+ [periplasm] -> AMP [cytosol] + Decanoyl-CoA (n-C10:0CoA) [cytosol] + H+ [cytosol] + Diphosphate [cytosol]. Fatty-acid-CoA ligase (decanoate transport via vectoral Co-A coupling), encoded by WP_059415494.1 or WP_059418455.1 or WP_059418475.1 or WP_059419617.1 or WP_059420234.1 or WP_059420502.1 or WP_059421536.1.
- Decanoyl-CoA (n-C10:0CoA) + H2O -> Coenzyme A + Decanoate (n-C10:0) + H+ in the cytosol. Fatty-acid-CoA thioesterase (decanoate) (EC 3.1.2.2), encoded by WP_059415811.1.
- ATP [cytosol] + Coenzyme A [cytosol] + Dodecanoate (n-C12:0) [periplasm] + H+ [periplasm] -> AMP [cytosol] + Dodecanoyl-CoA (n-C12:0CoA) [cytosol] + H+ [cytosol] + Diphosphate [cytosol]. Fatty-acid-CoA ligase (dodecanoate transport via vectoral Co-A coupling), encoded by WP_059415494.1 or WP_059418455.1 or WP_059418475.1 or WP_059419617.1 or WP_059420234.1 or WP_059420502.1 or WP_059421536.1.
- Dodecanoyl-CoA (n-C12:0CoA) + H2O -> Coenzyme A + Dodecanoate (n-C12:0) + H+ in the cytosol. Fatty-acid-CoA thioesterase (dodecanoate) (EC 3.1.2.2), encoded by WP_059415811.1.
- ATP [cytosol] + Coenzyme A [cytosol] + H+ [periplasm] + Tetradecanoate (n-C14:0) [periplasm] -> AMP [cytosol] + H+ [cytosol] + Diphosphate [cytosol] + Tetradecanoyl-CoA (n-C14:0CoA) [cytosol]. Fatty-acid-CoA ligase (tetradecanoate transport via vectoral Co-A coupling), encoded by WP_059415494.1 or WP_059418455.1 or WP_059418475.1 or WP_059419617.1 or WP_059420234.1 or WP_059420502.1 or WP_059421536.1.
- H2O + Tetradecanoyl-CoA (n-C14:0CoA) -> Coenzyme A + H+ + Tetradecanoate (n-C14:0) in the cytosol. Fatty-acid-CoA thioesterase (tetradecanoate) (EC 3.1.2.2), encoded by WP_059415811.1 or WP_078945458.1.
- ATP [cytosol] + Coenzyme A [cytosol] + H+ [periplasm] + Tetradecenoate (n-C14:1) [periplasm] -> AMP [cytosol] + H+ [cytosol] + Diphosphate [cytosol] + Tetradecenoyl-CoA (n-C14:1CoA) [cytosol]. Fatty-acid-CoA ligase (tetradecenoate transport via vectoral Co-A coupling), encoded by WP_059415494.1 or WP_059418455.1 or WP_059418475.1 or WP_059419617.1 or WP_059420502.1 or WP_059421536.1.
- H2O + Tetradecenoyl-CoA (n-C14:1CoA) -> Coenzyme A + H+ + Tetradecenoate (n-C14:1) in the cytosol. Fatty-acid-CoA thioesterase (tetradecenoate), encoded by WP_059415811.1.
- ATP [cytosol] + Coenzyme A [cytosol] + H+ [periplasm] + Hexadecanoate (n-C16:0) [periplasm] -> AMP [cytosol] + H+ [cytosol] + Palmitoyl-CoA (n-C16:0CoA) [cytosol] + Diphosphate [cytosol]. Fatty-acid-CoA ligase (hexadecanoate transport via vectoral Co-A coupling), encoded by WP_059415494.1 or WP_059418455.1 or WP_059418475.1 or WP_059419617.1 or WP_059420234.1 or WP_059420502.1 or WP_059421536.1.
- H2O + Palmitoyl-CoA (n-C16:0CoA) -> Coenzyme A + H+ + Hexadecanoate (n-C16:0) in the cytosol. Fatty-acid-CoA thioesterase (hexadecanoate) (EC 3.1.2.22), encoded by WP_059415811.1 or WP_078945458.1.
- ATP [cytosol] + Coenzyme A [cytosol] + H+ [periplasm] + Hexadecenoate (n-C16:1) [periplasm] -> AMP [cytosol] + H+ [cytosol] + Hexadecenoyl-CoA (n-C16:1CoA) [cytosol] + Diphosphate [cytosol]. Fatty-acid-CoA ligase (hexadecenoate transport via vectoral Co-A coupling), encoded by WP_059415494.1 or WP_059418455.1 or WP_059418475.1 or WP_059419617.1 or WP_059420502.1 or WP_059421536.1.
- H2O + Hexadecenoyl-CoA (n-C16:1CoA) -> Coenzyme A + H+ + Hexadecenoate (n-C16:1) in the cytosol. Fatty-acid-CoA thioesterase (hexadecenoate), encoded by WP_059415811.1 or WP_078945458.1.
- ATP [cytosol] + Coenzyme A [cytosol] + H+ [periplasm] + Octadecanoate (n-C18:0) [periplasm] -> AMP [cytosol] + H+ [cytosol] + Diphosphate [cytosol] + Stearoyl-CoA (n-C18:0CoA) [cytosol]. Fatty-acid-CoA ligase (octadecanoate transport via vectoral Co-A coupling), encoded by WP_059415494.1 or WP_059418455.1 or WP_059418475.1 or WP_059419617.1 or WP_059420502.1 or WP_059421536.1.
- H2O + Stearoyl-CoA (n-C18:0CoA) -> Coenzyme A + H+ + Octadecanoate (n-C18:0) in the cytosol. Fatty-acid-CoA thioesterase (octadecanoate) (EC 3.1.2.2), encoded by WP_059415811.1.
- ATP [cytosol] + Coenzyme A [cytosol] + H+ [periplasm] + Octadecenoate (n-C18:1) [periplasm] -> AMP [cytosol] + H+ [cytosol] + Octadecenoyl-CoA (n-C18:1CoA) [cytosol] + Diphosphate [cytosol]. Fatty-acid-CoA ligase (octadecenoate transport via vectoral Co-A coupling), encoded by WP_059415494.1 or WP_059418455.1 or WP_059418475.1 or WP_059419617.1 or WP_059420502.1 or WP_059421536.1.
- H2O + Octadecenoyl-CoA (n-C18:1CoA) -> Coenzyme A + H+ + Octadecenoate (n-C18:1) in the cytosol. Fatty-acid-CoA thioesterase (octadecenoate), encoded by WP_059415811.1.
- ATP [cytosol] + Coenzyme A [cytosol] + H+ [periplasm] + Hexanoate (n-C6:0) [periplasm] -> AMP [cytosol] + H+ [cytosol] + Hexanoyl-CoA (n-C6:0CoA) [cytosol] + Diphosphate [cytosol]. Fatty-acid-CoA ligase (hexanoate transport via vectoral Co-A coupling), encoded by WP_059415494.1 or WP_059418455.1 or WP_059418475.1 or WP_059419617.1 or WP_059420234.1 or WP_059420502.1 or WP_059421536.1.
- H2O + Hexanoyl-CoA (n-C6:0CoA) -> Coenzyme A + H+ + Hexanoate (n-C6:0) in the cytosol. Fatty-acid-CoA thioesterase (hexanoate), encoded by WP_059415811.1.
- ATP [cytosol] + Coenzyme A [cytosol] + H+ [periplasm] + Octanoate (n-C8:0) [periplasm] -> AMP [cytosol] + H+ [cytosol] + Octanoyl-CoA (n-C8:0CoA) [cytosol] + Diphosphate [cytosol]. Fatty-acid-CoA ligase (octanoate transport via vectoral Co-A coupling), encoded by WP_059415494.1 or WP_059418455.1 or WP_059418475.1 or WP_059419617.1 or WP_059420234.1 or WP_059420502.1 or WP_059421536.1.
- H2O + Octanoyl-CoA (n-C8:0CoA) -> Coenzyme A + H+ + Octanoate (n-C8:0) in the cytosol. Fatty-acid-CoA thioesterase (octanoate), encoded by WP_059415811.1.
- Acetyl-CoA + D-Glucosamine 1-phosphate -> N-Acetyl-D-glucosamine 1-phosphate + Coenzyme A + H+ in the cytosol. Glucosamine-1-phosphate N-acetyltransferase (EC 2.3.1.157), encoded by WP_078945187.1.
- N-Acetyl-D-glucosamine 1-phosphate + H+ + UTP -> Diphosphate + UDP-N-acetyl-D-glucosamine in the cytosol. UDP-N-acetylglucosamine diphosphorylase (EC 2.7.7.23), encoded by WP_078945187.1.
- Phosphoenolpyruvate + UDP-N-acetyl-D-glucosamine -> Phosphate + UDP-N-acetyl-3-O-(1-carboxyvinyl)-D-glucosamine in the cytosol. UDP-N-acetylglucosamine 1-carboxyvinyltransferase (EC 2.5.1.7), encoded by WP_059420720.1 or WP_059421424.1.
- H+ + Nicotinamide adenine dinucleotide phosphate - reduced + UDP-N-acetyl-3-O-(1-carboxyvinyl)-D-glucosamine -> Nicotinamide adenine dinucleotide phosphate + UDP-N-acetylmuramate in the cytosol. UDP-N-acetylenolpyruvoylglucosamine reductase (EC 1.3.1.98), encoded by WP_059424769.1.
- L-Alanine + ATP + UDP-N-acetylmuramate -> ADP + H+ + Phosphate + UDP-N-acetylmuramoyl-L-alanine in the cytosol. UDP-N-acetylmuramoyl-L-alanine synthetase (EC 6.3.2.8), encoded by WP_059418147.1.
- ATP + D-Glutamate + UDP-N-acetylmuramoyl-L-alanine -> ADP + H+ + Phosphate + UDP-N-acetylmuramoyl-L-alanyl-D-glutamate in the cytosol. UDP-N-acetylmuramoyl-L-alanyl-D-glutamate synthetase (EC 6.3.2.9), no gene assigned.
- Meso-2,6-Diaminoheptanedioate + ATP + UDP-N-acetylmuramoyl-L-alanyl-D-glutamate -> ADP + H+ + Phosphate + UDP-N-acetylmuramoyl-L-alanyl-D-gamma-glutamyl-meso-2,6-diaminopimelate in the cytosol. UDP-N-acetylmuramoyl-L-alanyl-D-glutamyl-meso-2,6-diaminopimelate synthetase (EC 6.3.2.13), encoded by WP_059417694.1 or WP_059420538.1.
- CTP + D-Glucose 1-phosphate + H+ <-> Diphosphate + CDP-glucose in the cytosol. Alpha-D-glucose cytidylyltransferase (EC 2.7.7.33), no gene assigned.
- CDP-glucose -> H2O + CDP-4-dehydro-6-deoxy-D-glucose in the cytosol. CDP glucose 4 6 dehydratase (EC 4.2.1.45), no gene assigned.
- H+ + Nicotinamide adenine dinucleotide - reduced + CDP-4-dehydro-6-deoxy-D-glucose -> H2O + Nicotinamide adenine dinucleotide + CDP-4-dehydro-3-6-dideoxy-D-glucose in the cytosol. CDP 4 dehydro 6 deoxyglucose reductase, no gene assigned.
- H+ + Nicotinamide adenine dinucleotide - reduced + CDP-4-dehydro-3-6-dideoxy-D-glucose -> Nicotinamide adenine dinucleotide + CDP-abequose in the cytosol. CDP abequose synthase, no gene assigned.
- CDP-abequose + Undecaprenyl diphosphate galactose-rhamnose-mannose -> CDP + H+ + Undecaprenyl diphosphate galactose-rhamnose-mannose-abequose in the cytosol. Abequosyl transferase, no gene assigned.
- Acetyl-CoA + Undecaprenyl diphosphate galactose-rhamnose-mannose-abequose -> Coenzyme A + Undecaprenyl diphosphate galactose-rhamnose-mannose-abequose-acetyl in the cytosol. O-antigen Acetyl-Transferase, no gene assigned.
- DTTP + D-Glucose 1-phosphate + H+ -> DTDPglucose + Diphosphate in the cytosol. Glucose-1-phosphate thymidylyltransferase (EC 2.7.7.24), no gene assigned.
- DTDPglucose -> DTDP-4-dehydro-6-deoxy-D-glucose + H2O in the cytosol. DTDPglucose 4,6-dehydratase (EC 4.2.1.46), encoded by WP_059413871.1 or WP_059417346.1 or WP_099054613.1.
- DTDP-4-dehydro-6-deoxy-D-glucose -> DTDP-4-dehydro-6-deoxy-L-mannose in the cytosol. DTDP-4-dehydrorhamnose 3,5-epimerase (EC 5.1.3.13), encoded by WP_059413877.1.
- DTDP-4-dehydro-6-deoxy-L-mannose + H+ + Nicotinamide adenine dinucleotide phosphate - reduced -> DTDP-L-rhamnose + Nicotinamide adenine dinucleotide phosphate in the cytosol. DTDP-4-dehydrorhamnose reductase (EC 1.1.1.133), encoded by WP_059413873.1.
- DTDP-L-rhamnose + Undecaprenyl diphosphate galactose -> DTDP + H+ + Undecaprenyl diphosphate galactose-rhamnose in the cytosol. Rhamnosyl transferase, no gene assigned.
- GDP-D-mannose + Undecaprenyl diphosphate galactose-rhamnose -> GDP + H+ + Undecaprenyl diphosphate galactose-rhamnose-mannose in the cytosol. Mannosyl transferase, no gene assigned.
- D-Glucose 1-phosphate + H+ + UTP -> Diphosphate + UDPglucose in the cytosol. UTP-glucose-1-phosphate uridylyltransferase (irreversible) (EC 2.7.7.9), encoded by WP_059413869.1 or WP_059416020.1 or WP_059418674.1.
- H2O + 2 Nicotinamide adenine dinucleotide + UDPglucose -> 3 H+ + 2 Nicotinamide adenine dinucleotide - reduced + UDP-D-glucuronate in the cytosol. UDPglucose 6-dehydrogenase (EC 1.1.1.22), encoded by WP_059420202.1 or WP_059420681.1.
- D-Fructose 6-phosphate + L-Glutamine -> D-Glucosamine 6-phosphate + L-Glutamate in the cytosol. Glutamine-fructose-6-phosphate transaminase (EC 2.6.1.16), encoded by WP_059420169.1 or WP_059424868.1.
- D-Glucosamine 1-phosphate <-> D-Glucosamine 6-phosphate in the cytosol. Phosphoglucosamine mutase (EC 5.4.2.10), encoded by WP_059416677.1.
- D-Glutamate <-> L-Glutamate in the cytosol. Glutamate racemase (EC 5.1.1.3), encoded by WP_059423871.1.
- H2O + Two linked disacharide pentapeptide and tripeptide murein units (uncrosslinked, middle of chain) -> D-Alanine + Two linked disacharide tetrapeptide and tripeptide murein units (uncrosslinked, middle of chain) in the extracellular space. Murein D,D-carboxypeptidase (murein5p3p) (periplasm) (EC 3.4.16.4), encoded by WP_059417078.1.
- H2O + 1D-myo-Inositol 1-phosphate -> Myo-Inositol + Phosphate in the cytosol. Myo-inositol 1-phosphatase (EC 3.1.3.25), encoded by WP_059417439.1 or WP_059419861.1 or WP_059421254.1.
- H2O + Undecaprenyl diphosphate -> H+ + Phosphate + Undecaprenyl phosphate in the cytosol. Undecaprenyl-diphosphatase, encoded by WP_059418630.1 or WP_059418705.1.
- 2 H+ + Undecaprenyl phosphate + UDPgalactose -> UMP + Undecaprenyl diphosphate galactose in the cytosol. Undecaprenol-phosphate galactosephosphotransferase, no gene assigned.
- GDP-D-mannose + H2O -> GMP + 2 H+ + D-Mannose 1-phosphate in the cytosol. GDP-mannose phyrophosphatase (EC 3.6.1.21), no gene assigned.
- GDP + H+ + D-Mannose 1-phosphate -> GDP-D-mannose + Phosphate in the cytosol. Mannose-1-phosphate guanylyltransferase (GDP) (EC 2.7.7.22), encoded by WP_059418085.1 or WP_059423566.1.